Organism: Lentilactobacillus kosonis. Proteins placed by automatic annotation (unreviewed entries).

Sub-pathway: D-glyceraldehyde 3-phosphate and glycerone phosphate from D-glucose
Step 2 of 4: glucose-6-phosphate isomerase (EC 5.3.1.9). Genes: pgi (NBRC111893_1974, A0A401FNI3), pgi (NBRC111893_2113, A0A401FNQ1), pgi (NBRC111893_2112, A0A401FNS7)
  alpha-D-glucose 6-phosphate = beta-D-fructose 6-phosphate [RHEA:11816]

Sub-pathway: D-glyceraldehyde 3-phosphate from glycerone phosphate
Step 1 of 1: triose-phosphate isomerase (EC 5.3.1.1). Genes: tpiA (NBRC111893_856, A0A401FJZ0)
  D-glyceraldehyde 3-phosphate = dihydroxyacetone phosphate [RHEA:18585]

Sub-pathway: pyruvate from D-glyceraldehyde 3-phosphate
Step 2 of 5: phosphoglycerate kinase (EC 2.7.2.3). Genes: pgk (NBRC111893_855, A0A401FK03)
  (2R)-3-phosphoglycerate + ATP = (2R)-3-phospho-glyceroyl phosphate + ADP [RHEA:14801]
Step 3 of 5: phosphoglycerate mutase (2,3-diphosphoglycerate-dependent) (EC 5.4.2.11); phosphoglycerate mutase (2,3-diphosphoglycerate-independent) (EC 5.4.2.12). Genes: gpmA (NBRC111893_120, A0A401FHY5), gpmA (NBRC111893_747, A0A401FK51)
  (2R)-2-phosphoglycerate = (2R)-3-phosphoglycerate [RHEA:15901]
Step 4 of 5: phosphopyruvate hydratase (EC 4.2.1.11). Genes: eno (NBRC111893_857, A0A401FKH3)
  (2R)-2-phosphoglycerate = phosphoenolpyruvate + H2O [RHEA:10164]
Step 5 of 5: pyruvate kinase (EC 2.7.1.40). Genes: NBRC111893_1207 (A0A401FLG6)
  pyruvate + ATP = phosphoenolpyruvate + ADP + H(+) [RHEA:18157]

Pathway: glycolysis (carbohydrate degradation) in Lentilactobacillus kosonis.
